MapMan bin: RNA processing > messenger ribonucleoparticle (mRNP) export > mRNP remodeling > LOS4 helicase-regulatory factor (GLE1)
Species: Durio zibethinus
Database: MapMan bin assignment (PLAZA 5.0)
Identifier: 16.10.3.2
Parent bin: RNA processing > messenger ribonucleoparticle (mRNP) export > mRNP remodeling

Genes assigned to this bin (1):
- Duzib248G0757
